EMBL GEMs Prochlorococcus marinus str MIT 9312: Histidine metabolism
Organism: Prochlorococcus marinus str MIT 9312
10 reactions and 10 genes.
The model file names no subsystems; reactions are grouped by the subsystem or pathway that their identifiers have in BiGG, VMH, KEGG or MetaCyc, so a group may be only a fragment of its pathway.

reaction | equation | compartment | EC | gene rule | PMID
Phosphoribosylpyrophosphate synthetase | ATP + Alpha-D-Ribose 5-phosphate ⇌ AMP + H+ + 5-Phospho-alpha-D-ribose 1-diphosphate | cytosol | 2.7.6.1 | WP_011376641.1 | -
ATP phosphoribosyltransferase | ATP + 5-Phospho-alpha-D-ribose 1-diphosphate → Diphosphate + 1-(5-Phosphoribosyl)-ATP | cytosol | 2.4.2.17 | WP_011376116.1 | -
Phosphoribosyl-ATP pyrophosphatase | H2O + 1-(5-Phosphoribosyl)-ATP → H+ + Diphosphate + 1-(5-Phosphoribosyl)-AMP | cytosol | 3.6.1.31 | WP_011376134.1 | -
Phosphoribosyl-AMP cyclohydrolase | H2O + 1-(5-Phosphoribosyl)-AMP → 1-(5-Phosphoribosyl)-5-[(5-phosphoribosylamino)methylideneamino]imidazole-4-carboxamide | cytosol | 3.5.4.19 | WP_011376134.1 | -
1-(5-phosphoribosyl)-5-[(5-phosphoribosylamino)methylideneamino)imidazole-4-carboxamide isomerase | 1-(5-Phosphoribosyl)-5-[(5-phosphoribosylamino)methylideneamino]imidazole-4-carboxamide ⇌ 5-[(5-phospho-1-deoxyribulos-1-ylamino)methylideneamino]-1-(5-phosphoribosyl)imidazole-4-carboxamide | cytosol | 5.3.1.16 | WP_011376359.1 | -
Imidazole-glycerol-3-phosphate synthase | L-Glutamine + 5-[(5-phospho-1-deoxyribulos-1-ylamino)methylideneamino]-1-(5-phosphoribosyl)imidazole-4-carboxamide → 5-Amino-1-(5-Phospho-D-ribosyl)imidazole-4-carboxamide + D-erythro-1-(Imidazol-4-yl)glycerol 3-phosphate + L-Glutamate + H+ | cytosol | 4.1.3.- | WP_011375989.1 or WP_011376621.1 or (WP_011375989.1 and WP_011376621.1) | -
Imidazoleglycerol-phosphate dehydratase | D-erythro-1-(Imidazol-4-yl)glycerol 3-phosphate → H2O + 3-(Imidazol-4-yl)-2-oxopropyl phosphate | cytosol | 4.2.1.19 | WP_011375846.1 | -
Histidinol-phosphate transaminase | L-Glutamate + 3-(Imidazol-4-yl)-2-oxopropyl phosphate → 2-Oxoglutarate + L-Histidinol phosphate | cytosol | 2.6.1.9 | WP_011375754.1 | -
Histidinol-phosphatase | H2O + L-Histidinol phosphate → L-Histidinol + Phosphate | cytosol | 3.1.3.15 | WP_011375664.1 | -
Histidinol dehydrogenase | H2O + L-Histidinol + 2 Nicotinamide adenine dinucleotide → 3 H+ + L-Histidine + 2 Nicotinamide adenine dinucleotide - reduced | cytosol | 1.1.1.23 | WP_036924080.1 | -

Genes: WP_011376116.1, WP_036924080.1, WP_011375664.1, WP_011375754.1, WP_011375989.1, WP_011376621.1, WP_011375846.1, WP_011376134.1, WP_011376359.1, WP_011376641.1